Sulfur metabolism in Advenella mimigardefordensis DPN7
Subsystem of AGORA2 Advenella mimigardefordensis DPN7, a genome-scale metabolic model of Advenella mimigardefordensis DPN7, version 2.01. It holds 6 reactions and 15 genes.

- ATP + GTP + H2O + sulfate => 5-adenylyl sulfate(2-) + GDP + phosphate + Diphosphate in the cytosol. Sulfate adenyltransferase (EC 2.7.7.4), encoded by MIM_RS08165 and MIM_RS08170.
- 3 H2O + Hydrogen sulfide + 3 NADP+ <=> 5 H+ + 3 NADPH + Sulfite in the cytosol. sulfite reductase (NADPH2) (EC 1.8.2.2), encoded by MIM_RS15615 and MIM_RS15620.
- 2-Oxoglutarate + O2 + Taurine => Aminoacetaldehyde + CO2 + H+ + Sulfite + Succinate in the cytosol. Taurine dioxygenase (EC 1.14.11.17), encoded by MIM_RS02095 or MIM_RS06715 or MIM_RS20465 or MIM_RS02075 or MIM_RS07515.
- Reduced FMN + O2 + Taurine => Aminoacetaldehyde + FMN + H2O + H+ + Sulfite in the cytosol. FMN-dependent monooxygenase taurine, encoded by MIM_RS00815 or MIM_RS00820 or MIM_RS00790.
- H2O + Phosphoadenosine phosphosulfate + Reduced thioredoxin => AMP + 2 H+ + phosphate + Sulfite + Oxidized thioredoxin in the cytosol. AMP,sulfite:thioredoxin-disulfide oxidoreductase(adenosine-5-phosphosulfate-forming) (EC 1.8.4.10), encoded by MIM_RS08160 and MIM_RS08160.
- H+ + NADPH + Oxidized thioredoxin <=> NADP+ + Reduced thioredoxin in the cytosol. Thioredoxin reductase (EC 1.8.1.9), encoded by MIM_RS06245 or MIM_RS19575.

Genes: MIM_RS08160, MIM_RS08165, MIM_RS08170, MIM_RS15615, MIM_RS15620, MIM_RS02095, MIM_RS06715, MIM_RS20465, MIM_RS02075, MIM_RS07515, MIM_RS00815, MIM_RS00820, MIM_RS00790, MIM_RS06245, MIM_RS19575